# Tmem139
Organism: Mus musculus (translated from human by orthology)
Identifier: E9PX92

Regulation collected from pathway and interaction resources:
Binding partners, no direction known: Smurf2 [HPRD, SPIKE; PMID 15231748]